# Biosynthesis of various plant secondary metabolites - Clavibacter phaseoli
KEGG pathway cpha00999
Organism: Clavibacter phaseoli (Prokaryotes > Bacteria > Actinomycetota > Clavibacter)
Projected from a reference pathway through KEGG orthologs, so not all of it need apply to this organism.
Class: Metabolism > Biosynthesis of other secondary metabolites

Reactions:
- L-Methionine => S-Adenosyl-L-methionine. Orthophosphate + Diphosphate + S-Adenosyl-L-methionine <=> ATP + L-Methionine + H2O (R00177, EC 2.5.1.6). Catalysed by S-adenosylmethionine synthetase: FGI33_04255.
- cis-beta-D-Glucosyl-2-hydroxycinnamate => cis-2-Hydroxycinnamate. cis-beta-D-Glucosyl-2-hydroxycinnamate + H2O <=> cis-2-Hydroxycinnamate + D-Glucose (R04998, EC 3.2.1.21). Catalysed by beta-glucosidase: FGI33_08090, FGI33_08580; beta-glucosidase: FGI33_01905, FGI33_08920.
